Chorismate biosynthesis in Thalassotalea litorea

Class: Metabolic intermediate biosynthesis. Proteins placed by automatic annotation (unreviewed entries).

Sub-pathway: chorismate from D-erythrose 4-phosphate and phosphoenolpyruvate
Step 1 of 7: 3-deoxy-7-phosphoheptulonate synthase (EC 2.5.1.54). Genes: FE810_09875 (A0A5R9IJW7), FE810_06225 (A0A5R9IL88), aroG (FE810_06285, A0A5R9IL99)
  D-erythrose 4-phosphate + phosphoenolpyruvate + H2O = 7-phospho-2-dehydro-3-deoxy-D-arabino-heptonate + phosphate [RHEA:14717]
Step 2 of 7: 3-dehydroquinate synthase (EC 4.2.3.4). Genes: aroB (FE810_15870, A0A5R9IBT0)
  7-phospho-2-dehydro-3-deoxy-D-arabino-heptonate = 3-dehydroquinate + phosphate [RHEA:21968]
Step 3 of 7: 3-dehydroquinate dehydratase (EC 4.2.1.10). Genes: aroQ (FE810_01985, A0A5R9INH9)
  3-dehydroquinate = 3-dehydroshikimate + H2O [RHEA:21096]
Step 4 of 7: shikimate dehydrogenase (NADP(+)) (EC 1.1.1.25). Genes: aroE (FE810_08915, A0A5R9IMV0)
  shikimate + NADP(+) = 3-dehydroshikimate + NADPH + H(+) [RHEA:17737]
Step 5 of 7: shikimate kinase (EC 2.7.1.71). Genes: aroK (FE810_15875, A0A5R9II95)
  shikimate + ATP = 3-phosphoshikimate + ADP + H(+) [RHEA:13121]
Step 6 of 7: 3-phosphoshikimate 1-carboxyvinyltransferase (EC 2.5.1.19). Genes: aroA (FE810_00345, A0A5R9IS53)
  3-phosphoshikimate + phosphoenolpyruvate = 5-O-(1-carboxyvinyl)-3-phosphoshikimate + phosphate [RHEA:21256]
Step 7 of 7: chorismate synthase (EC 4.2.3.5). Genes: aroC (FE810_01885, A0A5R9IT92)
  5-O-(1-carboxyvinyl)-3-phosphoshikimate = chorismate + phosphate [RHEA:21020]
